A KEGG organism pathway
Organism: Vallitalea pronyensis (Prokaryotes > Bacteria > Clostridia > Vallitalea)
Projected from a reference pathway through KEGG orthologs, so not all of it need apply to this organism.

Reaction sequence 1
1) D-Fructose 6-phosphate + D-Glyceraldehyde 3-phosphate <=> D-Erythrose 4-phosphate + D-Xylulose 5-phosphate (R01067, EC 2.2.1.1). Catalysed by transketolase: HZI73_08120, HZI73_08125, HZI73_15895, HZI73_20410, HZI73_20415, tkt (HZI73_22645).
2) D-Erythrose 4-phosphate + D-Fructose 6-phosphate <=> Sedoheptulose 7-phosphate + D-Glyceraldehyde 3-phosphate. Sedoheptulose 7-phosphate + D-Glyceraldehyde 3-phosphate <=> D-Erythrose 4-phosphate + D-Fructose 6-phosphate (R08575, EC 2.2.1.2). Catalysed by transaldolase: fsa (HZI73_10295).
3) Sedoheptulose 7-phosphate + D-Glyceraldehyde 3-phosphate <=> D-Ribose 5-phosphate + D-Xylulose 5-phosphate (R01641, EC 2.2.1.1). Catalysed by transketolase: HZI73_08120, HZI73_08125, HZI73_15895, HZI73_20410, HZI73_20415, tkt.
4) D-Xylulose 5-phosphate <=> D-Ribulose 5-phosphate. D-Ribulose 5-phosphate <=> D-Xylulose 5-phosphate (R01529, EC 5.1.3.1). Catalysed by ribulose-phosphate 3-epimerase: HZI73_08140, HZI73_11785.
5) D-Ribulose 5-phosphate <=> D-Ribose 5-phosphate. D-Ribose 5-phosphate <=> D-Ribulose 5-phosphate (R01056, EC 5.3.1.6). Catalysed by ribose 5-phosphate isomerase A: rpiA (HZI73_12185); ribose 5-phosphate isomerase B: rpiB (HZI73_00685), HZI73_15890.

Reaction sequence 2 (genes listed for only part of it)
1) beta-D-Glucose 6-phosphate => D-Glucono-1,5-lactone 6-phosphate. Reaction R02736 or R10907. No gene is listed for this step.
2) D-Glucono-1,5-lactone 6-phosphate => 6-Phospho-D-gluconate. Reaction R02035. No gene is listed for this step.
3) 6-Phospho-D-gluconate => D-Ribulose 5-phosphate. Reaction R01528 or R10221. No gene is listed for this step.
4) D-Ribulose 5-phosphate <=> D-Xylulose 5-phosphate. Reaction R01529 (HZI73_08140, HZI73_11785), as in step 4 of reaction sequence 1.
5) From the product of step 3: D-Ribulose 5-phosphate <=> D-Ribose 5-phosphate. Reaction R01056 (rpiA, rpiB, HZI73_15890), as in step 5 of reaction sequence 1.
6) D-Ribose 5-phosphate + D-Xylulose 5-phosphate <=> Sedoheptulose 7-phosphate + D-Glyceraldehyde 3-phosphate. Reaction R01641 (HZI73_08120, HZI73_08125, HZI73_15895, HZI73_20410, HZI73_20415, tkt), as in step 3 of reaction sequence 1.
7) Sedoheptulose 7-phosphate + D-Glyceraldehyde 3-phosphate <=> D-Erythrose 4-phosphate + D-Fructose 6-phosphate. Reaction R08575 (fsa), as in step 2 of reaction sequence 1.
8) D-Erythrose 4-phosphate + D-Xylulose 5-phosphate <=> D-Fructose 6-phosphate + D-Glyceraldehyde 3-phosphate. Reaction R01067 (HZI73_08120, HZI73_08125, HZI73_15895, HZI73_20410, HZI73_20415, tkt), as in step 1 of reaction sequence 1.
9) D-Fructose 6-phosphate <=> alpha-D-Glucose 6-phosphate. alpha-D-Glucose 6-phosphate <=> D-Fructose 6-phosphate (R13199, EC 5.3.1.9). Catalysed by glucose-6-phosphate isomerase: HZI73_01155.
10) alpha-D-Glucose 6-phosphate <=> beta-D-Glucose 6-phosphate (R02739, EC 5.3.1.9). Catalysed by glucose-6-phosphate isomerase: HZI73_01155.

Reaction sequence 3 (genes listed for only part of it)
1) D-Ribulose 5-phosphate + Formaldehyde <=> D-arabino-Hex-3-ulose 6-phosphate. Reaction R05338. No gene is listed for this step.
2) D-arabino-Hex-3-ulose 6-phosphate <=> D-Fructose 6-phosphate. Reaction R05339. No gene is listed for this step.
3) D-Fructose 6-phosphate => D-Fructose 1,6-bisphosphate. ATP + D-Fructose 6-phosphate <=> ADP + D-Fructose 1,6-bisphosphate (R00756, EC 2.7.1.11). Catalysed by 6-phosphofructokinase 1: pfkA (HZI73_04100); ATP-dependent phosphofructokinase / diphosphate-dependent phosphofructokinase: HZI73_00325, HZI73_11375.
4) D-Fructose 1,6-bisphosphate <=> D-Glyceraldehyde 3-phosphate. D-Fructose 1,6-bisphosphate <=> Glycerone phosphate + D-Glyceraldehyde 3-phosphate (R01068, EC 4.1.2.13). Catalysed by fructose-bisphosphate aldolase, class II: HZI73_01380, HZI73_06250, fbaA (HZI73_09795), HZI73_17745, HZI73_20630, HZI73_24790.

Further reactions
  2-Dehydro-3-deoxy-6-phospho-D-gluconate <=> D-Glyceraldehyde 3-phosphate + Pyruvate (R05605, EC 4.1.2.14). Catalysed by 2-dehydro-3-deoxyphosphogluconate aldolase / (4S)-4-hydroxy-2-oxoglutarate aldolase: HZI73_07920, HZI73_11030, HZI73_24355.
  D-Ribose 5-phosphate <=> 5-Phospho-alpha-D-ribose 1-diphosphate. ATP + D-Ribose 5-phosphate <=> AMP + 5-Phospho-alpha-D-ribose 1-diphosphate (R01049, EC 2.7.6.1). Catalysed by ribose-phosphate pyrophosphokinase: HZI73_00240, HZI73_15280.
  2-Dehydro-3-deoxy-D-gluconate => 2-Dehydro-3-deoxy-6-phospho-D-gluconate. ATP + 2-Dehydro-3-deoxy-D-gluconate <=> ADP + 2-Dehydro-3-deoxy-6-phospho-D-gluconate (R01541, EC 2.7.1.45). Catalysed by 2-dehydro-3-deoxygluconokinase: HZI73_07925, HZI73_11035.
  D-Glyceraldehyde 3-phosphate => 3-Phospho-D-glycerate. D-Glyceraldehyde 3-phosphate + NADP+ + H2O <=> 3-Phospho-D-glycerate + NADPH + H+ (R01058, EC 1.2.1.9). Catalysed by glyceraldehyde-3-phosphate dehydrogenase (NADP+): HZI73_10330.
  D-Fructose 6-phosphate <=> D-Fructose 1,6-bisphosphate. Diphosphate + D-Fructose 6-phosphate <=> Orthophosphate + D-Fructose 1,6-bisphosphate (R00764, EC 2.7.1.90). Catalysed by ATP-dependent phosphofructokinase / diphosphate-dependent phosphofructokinase: HZI73_00325, HZI73_11375.
  D-Fructose 1,6-bisphosphate => D-Fructose 6-phosphate. D-Fructose 1,6-bisphosphate + H2O <=> D-Fructose 6-phosphate + Orthophosphate (R00762, EC 3.1.3.11). Catalysed by fructose-1,6-bisphosphatase III: HZI73_10475.
  alpha-D-Glucose 6-phosphate <=> beta-D-Fructose 6-phosphate (R02740, EC 5.3.1.9). Catalysed by glucose-6-phosphate isomerase: HZI73_01155.
  D-Ribose <=> D-Ribose 5-phosphate. ATP + D-Ribose <=> ADP + D-Ribose 5-phosphate (R01051, EC 2.7.1.15). Catalysed by ribokinase: rbsK (HZI73_23300).
  alpha-D-Ribose 1-phosphate <=> D-Ribose 5-phosphate (R01057, EC 5.4.2.2, 5.4.2.7). Catalysed by phosphoglucomutase: HZI73_03410; phosphopentomutase: HZI73_12605.
  2-Deoxy-D-ribose 1-phosphate <=> 2-Deoxy-D-ribose 5-phosphate (R02749, EC 5.4.2.7). Catalysed by phosphopentomutase: HZI73_12605.
  2-Deoxy-D-ribose 5-phosphate <=> D-Glyceraldehyde 3-phosphate. 2-Deoxy-D-ribose 5-phosphate <=> D-Glyceraldehyde 3-phosphate + Acetaldehyde (R01066, EC 4.1.2.4). Catalysed by deoxyribose-phosphate aldolase: deoC (HZI73_07460), HZI73_20690.
  Deoxyribose <=> 2-Deoxy-D-ribose 5-phosphate. 2-Deoxy-D-ribose 5-phosphate + ADP <=> Deoxyribose + ATP (R02750, EC 2.7.1.15). Catalysed by ribokinase: rbsK.

This pathway is Pentose phosphate pathway - Vallitalea pronyensis.
KEGG pathway vpy00030
Class: Metabolism > Carbohydrate metabolism

The pentose phosphate pathway is a process of glucose turnover that produces NADPH as reducing equivalents and pentoses as essential parts of nucleotides. There are two different phases in the pathway. One is irreversible oxidative phase in which glucose-6P is converted to ribulose-5P by oxidative decarboxylation, and NADPH is generated. The other is reversible non-oxidative phase in which phosphorylated sugars are interconverted to generate xylulose-5P, ribulose-5P, and ribose-5P. Phosphoribosyl pyrophosphate (PRPP) formed from ribose-5P is an activated compound used in the biosynthesis of histidine and purine/pyrimidine nucleotides. This pathway map also shows the Entner-Doudoroff pathway where 6-P-gluconate is dehydrated and then cleaved into pyruvate and glyceraldehyde-3P.

Modules complete in this genome
  Glucuronate degradation, glucuronate => pyruvate + glyceraldehyde-3P (M00061)
  PRPP biosynthesis, ribose-5P => PRPP (M00005)
  Pentose phosphate pathway, non-oxidative phase, fructose-6P => ribose-5P (M00007)
  Galacturonate degradation, bacteria, galacturonate => pyruvate + glyceraldehyde-3P (M00631)
